Xylene degradation in Accumulibacter phosphatis (strain UW-1)
Subsystem of Path2Models BMID000000140997, a genome-scale metabolic model of Accumulibacter phosphatis (strain UW-1). It holds 3 reactions and 2 genes.
The model assigns no subsystems; reactions are grouped by the KEGG pathway of their KEGG reaction, so a group may be only a fragment of its pathway. Arrows are two-way because the pipeline did not curate directions.

1. R05297 (MNXR55808_i), EC 4.2.1.132, 4.2.1.80
   2-Hydroxy-cis-hex-2,4-dienoate + H2O <-> 4-hydroxy-2-oxohexanoate  (intracellular)
   KEGG R05297, R05864

2. R05298 (MNXR2998_i), EC 4.1.3.-, 4.1.3.39
   pyruvate + propanal <-> 4-hydroxy-2-oxohexanoate  (intracellular)
   KEGG R05298

3. acetaldehyde:NAD+ oxidoreductase (CoA-acetylating) (MNXR353_i), EC 1.2.1.10
   H(+) + NADH(2-) + acetyl-CoA(4-) <-> CoA + acetaldehyde + NAD(+)  (intracellular)
   Genes: MetaCyc_GHXL_2245_MONOMER or MetaCyc_GHXL_4255_MONOMER
   KEGG R00228

Genes: MetaCyc_GHXL_2245_MONOMER, MetaCyc_GHXL_4255_MONOMER